# Coenzyme metabolism > chlorophyll metabolism > chlorophyll homeostasis

Organism: Arabidopsis thaliana
Source: MapMan bin assignment (PLAZA 5.0)

Coenzyme metabolism > chlorophyll metabolism > chlorophyll homeostasis > regulatory factor (BCM) (2):
AT2G35260, AT4G17840

Identifier: 7.13.3
Parent bin: Coenzyme metabolism > chlorophyll metabolism
Child terms with annotated genes: Coenzyme metabolism > chlorophyll metabolism > chlorophyll homeostasis > regulatory factor (BCM) (2)
